Regulon: 939838 targets
Species: Arabidopsis lyrata
Database: PlantRegMap
Method: promoter scan with the factor's binding motif, no further support

Genes with the motif in their promoter (319):
470318, 472644, 907586, 917537, 896853, 475880, 486294, 318095, 470477, 898105, 480016, 946223, 491875, 903878, 937996, 483714, 901661, 946553, 476412, 928101, 895909, 904152, 473482, 933241, 470066,
945138, 927762, 492776, 321080, 483135, 927190, 337389, 338326, 946905, 481853, 344663, 932766, 893541, 949110, 933039, 477535, 489845, 345626, 921503, 923800, 942932, 488358, 921783, 940650, 922695,
494488, 348313, 904577, 472552, 933211, 492573, 951425, 899144, 487721, 492699, 486086, 922183, 492157, 952615, 483205, 352097, 481270, 930279, 932414, 945773, 357001, 472349, 899838, 323081, 471412,
941522, 896600, 924977, 906575, 906753, 484955, 484556, 906871, 478041, 937010, 941868, 476622, 922577, 339434, 913571, 934312, 493921, 940370, 484805, 936082, 944149, 946278, 317104, 337565, 332990,
343509, 931887, 477862, 472343, 481550, 486067, 928119, 926773, 947825, 948967, 931826, 471418, 316941, 924084, 471863, 927298, 478844, 939040, 470286, 496841, 930858, 920124, 484176, 919129, 938756,
952609, 342454, 477608, 921344, 474225, 950998, 324794, 333266, 480192, 919411, 484895, 935186, 911026, 487915, 910861, 490383, 473615, 918805, 908631, 931932, 476940, 943546, 348799, 481265, 487056,
913551, 933308, 489241, 947261, 944743, 475425, 911475, 474886, 941884, 936534, 479726, 951457, 331872, 925680, 497468, 916218, 483974, 477492, 473645, 495551, 485646, 930790, 477834, 936960, 487916,
478610, 911028, 493908, 323710, 323319, 355638, 481340, 913604, 927888, 913510, 930556, 897863, 477806, 938122, 922295, 481877, 928139, 914174, 897114, 915936, 327206, 325618, 930412, 894982, 944316,
930823, 495564, 481642, 346283, 482103, 934495, 946300, 936731, 892616, 485509, 929590, 481811, 492151, 896391, 931160, 321591, 476817, 952025, 914623, 328116, 474111, 493282, 896547, 356455, 486227,
923263, 914276, 489185, 939860, 359032, 491673, 342687, 489218, 473594, 933767, 948883, 930135, 483394, 924578, 482101, 337811, 921526, 906154, 940520, 320426, 482996, 475389, 900248, 492760, 477768,
481183, 929070, 470364, 479634, 937611, 490840, 485452, 493201, 923808, 934591, 353756, 945082, 351250, 475527, 936201, 487632, 920749, 474512, 334664, 915620, 913019, 493323, 497182, 922294, 343146,
492021, 943024, 893411, 328661, 480672, 897864, 916348, 490602, 347712, 490216, 331617, 343018, 496474, 486168, 917052, 943229, 895812, 478877, 942058, 485209, 491836, 930557, 495882, 493046, 471130,
313975, 950267, 490446, 899674, 911060, 938599, 491190, 918593, 924866, 922918, 473241, 945589, 941906, 948875, 938755, 946845, 339529, 920110, 314809
